Tetrahydrofolate biosynthesis in Streptomyces cyaneochromogenes

Class: Cofactor biosynthesis. Proteins placed by automatic annotation (unreviewed entries).

Sub-pathway: 2-amino-4-hydroxy-6-hydroxymethyl-7,8-dihydropteridine diphosphate from 7,8-dihydroneopterin triphosphate
Step 3 of 4: dihydroneopterin aldolase (EC 4.1.2.25). Genes: folB (EJ357_26085, A0A3S9MBM7)
  7,8-dihydroneopterin = 6-hydroxymethyl-7,8-dihydropterin + glycolaldehyde [RHEA:10540]
Step 4 of 4: 2-amino-4-hydroxy-6-hydroxymethyldihydropteridine diphosphokinase (EC 2.7.6.3). Genes: folK (EJ357_26080, A0A3Q9EUC8)
  6-hydroxymethyl-7,8-dihydropterin + ATP = (7,8-dihydropterin-6-yl)methyl diphosphate + AMP + H(+) [RHEA:11412]

Sub-pathway: 7,8-dihydrofolate from 2-amino-4-hydroxy-6-hydroxymethyl-7,8-dihydropteridine diphosphate and 4-aminobenzoate
Step 1 of 2: dihydropteroate synthase (EC 2.5.1.15). Genes: folP (EJ357_26095, A0A3S9MBC1)
  (7,8-dihydropterin-6-yl)methyl diphosphate + 4-aminobenzoate = 7,8-dihydropteroate + diphosphate [RHEA:19949]

Not placed at a step:
Other members. Genes: folP (EJ357_30335, A0A3Q9EWP9)
